Organism: Mycobacterium szulgai. Proteins placed by automatic annotation (unreviewed entries).

Sub-pathway: cob(II)yrinate a,c-diamide from precorrin-2 (aerobic route)
Step 9 of 10: hydrogenobyrinic acid a,c-diamide synthase (glutamine-hydrolyzing) (EC 6.3.5.9). Genes: cobB (AWC27_19150, A0A1X2FCX8)
  hydrogenobyrinate + 2 L-glutamine + 2 ATP + 2 H2O = hydrogenobyrinate a,c-diamide + 2 L-glutamate + 2 ADP + 2 phosphate + 2 H(+) [RHEA:12544]

Sub-pathway: adenosylcobalamin from cob(II)yrinate a,c-diamide
Step 2 of 7: corrinoid adenosyltransferase (EC 2.5.1.17). Genes: AWC27_13765 (A0A1X2DKP3)
  2 cob(II)yrinate a,c diamide + reduced [electron-transfer flavoprotein] + 2 ATP = 2 adenosylcob(III)yrinate a,c-diamide + 2 triphosphate + oxidized [electron-transfer flavoprotein] + 3 H(+) [RHEA:11528]
  2 cob(II)alamin + reduced [electron-transfer flavoprotein] + 2 ATP = 2 adenosylcob(III)alamin + 2 triphosphate + oxidized [electron-transfer flavoprotein] + 3 H(+) [RHEA:28671]
Step 5 of 7: adenosylcobinamide-phosphate guanylyltransferase (EC 2.7.7.62); adenosylcobinamide kinase (EC 2.7.1.156). Genes: AWC27_06815 (A0A1X2E2V4)
  adenosylcob(III)inamide phosphate + GTP + H(+) = adenosylcob(III)inamide-GDP + diphosphate [RHEA:22712]
  adenosylcob(III)inamide + ATP = adenosylcob(III)inamide phosphate + ADP + H(+) [RHEA:15769]
  adenosylcob(III)inamide + GTP = adenosylcob(III)inamide phosphate + GDP + H(+) [RHEA:15765]
Step 7 of 7: adenosylcobinamide-GDP ribazoletransferase (EC 2.7.8.26). Genes: cobS (AWC27_06825, A0A1X2E2W3)
  alpha-ribazole + adenosylcob(III)inamide-GDP = adenosylcob(III)alamin + GMP + H(+) [RHEA:16049]
  alpha-ribazole 5'-phosphate + adenosylcob(III)inamide-GDP = adenosylcob(III)alamin 5'-phosphate + GMP + H(+) [RHEA:23560]

Not placed at a step:
Other members. Genes: cobD (AWC27_07040, A0A1X2E3B8), AWC27_00280 (A0A1X2EGW3), AWC27_00285 (A0A1X2EGY3), AWC27_00265 (A0A1X2EGY5), AWC27_00270 (A0A1X2EGZ0), AWC27_00260 (A0A1X2EH46), cobQ (AWC27_18970, A0A1X2FBK0)

Pathway: adenosylcobalamin biosynthesis (cofactor biosynthesis) in Mycobacterium szulgai.
